One subsystem of AGORA2 Vagococcus fluvialis DSM 5731, a genome-scale metabolic model of Vagococcus fluvialis DSM 5731, version 2.01: 16 reactions and 17 genes.

1. aspartate kinase, irreversible
   L-aspartate + ATP → 4-Phospho-L-aspartate + ADP  (cytosol)
   Genes: DFR54_RS06810

2. aspartate-semialdehyde dehydrogenase, EC 1.2.1.11
   L-Aspartate 4-semialdehyde + NADP+ + phosphate ⇌ 4-Phospho-L-aspartate + H+ + NADPH  (cytosol)
   Genes: DFR54_RS09145
   MetaNetX MNXR832

3. Choline sulfate sulfohydrolase, EC 3.1.6.6
   Choline sulfate + H2O → Choline + H+ + sulfate  (cytosol)
   Genes: DFR54_RS07915
   MetaNetX MNXR1156

4. glycine hydroxymethyltransferase
   L-serine + 5,6,7,8-Tetrahydrofolate → Glycine + H2O + 5,10-Methylenetetrahydrofolate  (cytosol)
   Genes: glyA [DFR54_RS11175]

5. glycine-cleavage complex, EC 1.4.4.2
   Glycine + H+ + Lipoylprotein → S-Aminomethyldihydrolipoylprotein + CO2  (cytosol)
   Genes: gcvPB [DFR54_RS00825] or gcvPA [DFR54_RS00830]
   MetaNetX MNXR55549

6. glycine cleavage complex, EC 2.1.2.10
   S-Aminomethyldihydrolipoylprotein + 5,6,7,8-Tetrahydrofolate → Dihydrolipolprotein + 5,10-Methylenetetrahydrofolate + Ammonium  (cytosol)
   Genes: gcvT [DFR54_RS00840] and gcvH [DFR54_RS00835]
   MetaNetX MNXR82977

7. glycine-cleavage complex, EC 1.8.1.4
   Dihydrolipolprotein + NAD+ → H+ + Lipoylprotein + NADH  (cytosol)
   Genes: (unknown gene and gcvH [DFR54_RS00835]) or (gcvH [DFR54_RS00835] and gcvPA [DFR54_RS00830] and gcvPB [DFR54_RS00825])
   MetaNetX MNXR2572

8. glycine C-acetyltransferase, EC 2.3.1.29
   Acetyl-CoA + Glycine ⇌ L-2-amino-3-oxobutanoic acid + CoA  (cytosol)
   Genes: DFR54_RS07925
   MetaNetX MNXR69171

9. homoserine dehydrogenase (NADH), EC 1.1.1.3
   L-homoserine + NAD+ ⇌ L-Aspartate 4-semialdehyde + H+ + NADH  (cytosol)
   Genes: DFR54_RS08065
   MetaNetX MNXR3044

10. homoserine dehydrogenase (NADPH), EC 1.1.1.3
   L-homoserine + NADP+ ⇌ L-Aspartate 4-semialdehyde + H+ + NADPH  (cytosol)
   Genes: DFR54_RS08065
   MetaNetX MNXR3045

11. homoserine kinase, EC 2.7.1.39
   ATP + L-homoserine → ADP + H+ + O-phosphonato-L-homoserine(2-)  (cytosol)
   Genes: thrB [DFR54_RS08070]
   Rhea 13988; KEGG R01771; MetaNetX MNXR100737

12. Threonine Synthase, EC 4.2.3.1
   H2O + O-phosphonato-L-homoserine(2-) → phosphate + L-threonine  (cytosol)
   Genes: thrC [DFR54_RS06850]
   KEGG R01466; MetaNetX MNXR104846

13. L-threonine dehydrogenase, EC 1.1.1.103
   NAD+ + L-threonine → L-2-amino-3-oxobutanoic acid + H+ + NADH  (cytosol)
   Genes: DFR54_RS07930
   MetaNetX MNXR69968

14. 3-Phospho-D-glycerateNAD+ 2-oxidoreductase, EC 1.1.1.95
   3-Phospho-D-glycerate + NAD+ ⇌ 3-phosphonatooxypyruvate(3-) + H+ + NADH  (cytosol)
   Genes: DFR54_RS11130 or DFR54_RS02920
   MetaNetX MNXR4184

15. Phosphoserine Transaminase, EC 2.6.1.52
   3-phosphonatooxypyruvate(3-) + L-glutamate → 2-Oxoglutarate + O-Phospho-L-serine  (cytosol)
   Genes: serC [DFR54_RS02925]
   Rhea 14332; KEGG R04173; MetaNetX MNXR103225

16. serine-pyruvate aminotransferase, EC 2.6.1.51
   Pyruvate + L-serine ⇌ L-alanine + 3-hydroxypyruvate  (cytosol)
   Genes: DFR54_RS01660 and DFR54_RS01660
   KEGG R00585; MetaNetX MNXR104504

Genes: DFR54_RS09145, DFR54_RS06810, DFR54_RS07915, gcvPB, gcvPA, gcvT, gcvH, glyA, DFR54_RS07925, DFR54_RS08065, thrB, DFR54_RS11130, DFR54_RS02920, serC, DFR54_RS01660, DFR54_RS07930, thrC

Subsystem: Glycine, serine, alanine, and threonine metabolism